Regulon: Phvul.007G060500 targets
Species: Phaseolus vulgaris
Database: PlantRegMap
Method: promoter scan with the factor's binding motif, no further support

Genes with the motif in their promoter (299):
Phvul.001G003600, Phvul.001G017900, Phvul.001G025700, Phvul.001G026200, Phvul.001G049800, Phvul.001G060600, Phvul.001G063000, Phvul.001G088100, Phvul.001G095400, Phvul.001G104600, Phvul.001G114200, Phvul.001G119100, Phvul.001G124500, Phvul.001G147600, Phvul.001G150900, Phvul.001G159500, Phvul.001G163400, Phvul.001G175100, Phvul.001G177100, Phvul.001G179300, Phvul.001G187400, Phvul.001G188200, Phvul.001G188900, Phvul.001G189000, Phvul.001G205600,
Phvul.001G216300, Phvul.001G219800, Phvul.001G221300, Phvul.001G223900, Phvul.001G226200, Phvul.001G229100, Phvul.001G240900, Phvul.001G242500, Phvul.001G250400, Phvul.001G261700, Phvul.001G261800, Phvul.002G015800, Phvul.002G021900, Phvul.002G025300, Phvul.002G029000, Phvul.002G035300, Phvul.002G076100, Phvul.002G079500, Phvul.002G084300, Phvul.002G120000, Phvul.002G128500, Phvul.002G134400, Phvul.002G135300, Phvul.002G140100, Phvul.002G148400,
Phvul.002G152700, Phvul.002G163300, Phvul.002G164400, Phvul.002G173900, Phvul.002G177400, Phvul.002G185900, Phvul.002G186400, Phvul.002G190900, Phvul.002G201000, Phvul.002G205300, Phvul.002G245100, Phvul.002G260100, Phvul.002G270800, Phvul.002G281600, Phvul.002G298600, Phvul.002G305100, Phvul.002G307400, Phvul.002G311300, Phvul.002G329000, Phvul.003G001900, Phvul.003G005400, Phvul.003G017400, Phvul.003G068000, Phvul.003G074800, Phvul.003G076500,
Phvul.003G080600, Phvul.003G090900, Phvul.003G091000, Phvul.003G113700, Phvul.003G114500, Phvul.003G156400, Phvul.003G160600, Phvul.003G176700, Phvul.003G179000, Phvul.003G180500, Phvul.003G191500, Phvul.003G201200, Phvul.003G201400, Phvul.003G202200, Phvul.003G214400, Phvul.003G228100, Phvul.003G234200, Phvul.003G239900, Phvul.003G261800, Phvul.003G272000, Phvul.003G279400, Phvul.003G293800, Phvul.004G000600, Phvul.004G004600, Phvul.004G037700,
Phvul.004G046300, Phvul.004G048000, Phvul.004G056300, Phvul.004G073300, Phvul.004G096200, Phvul.004G096700, Phvul.004G098100, Phvul.004G110300, Phvul.004G110400, Phvul.004G112800, Phvul.004G124100, Phvul.004G131300, Phvul.004G132000, Phvul.004G135700, Phvul.004G145100, Phvul.004G162100, Phvul.005G007700, Phvul.005G012400, Phvul.005G016400, Phvul.005G022800, Phvul.005G025400, Phvul.005G031100, Phvul.005G034200, Phvul.005G045600, Phvul.005G056400,
Phvul.005G083700, Phvul.005G094200, Phvul.005G101000, Phvul.005G116500, Phvul.005G148200, Phvul.006G000900, Phvul.006G003100, Phvul.006G005500, Phvul.006G026700, Phvul.006G038700, Phvul.006G039000, Phvul.006G067500, Phvul.006G067600, Phvul.006G099100, Phvul.006G119600, Phvul.006G143900, Phvul.006G166700, Phvul.006G169700, Phvul.006G191000, Phvul.006G198500, Phvul.006G205000, Phvul.006G206200, Phvul.007G001800, Phvul.007G005800, Phvul.007G008000,
Phvul.007G010100, Phvul.007G010200, Phvul.007G013900, Phvul.007G018500, Phvul.007G020300, Phvul.007G023300, Phvul.007G024500, Phvul.007G034800, Phvul.007G044700, Phvul.007G049100, Phvul.007G049200, Phvul.007G058300, Phvul.007G060700, Phvul.007G064600, Phvul.007G084700, Phvul.007G094600, Phvul.007G098000, Phvul.007G104600, Phvul.007G137500, Phvul.007G141400, Phvul.007G143400, Phvul.007G148700, Phvul.007G168300, Phvul.007G172900, Phvul.007G181900,
Phvul.007G188900, Phvul.007G191400, Phvul.007G197000, Phvul.007G201500, Phvul.007G201900, Phvul.007G215700, Phvul.007G218800, Phvul.007G223300, Phvul.007G227100, Phvul.007G233300, Phvul.007G233500, Phvul.007G237900, Phvul.007G239600, Phvul.007G240200, Phvul.007G247800, Phvul.007G259700, Phvul.007G281200, Phvul.008G023600, Phvul.008G036500, Phvul.008G037700, Phvul.008G050500, Phvul.008G055600, Phvul.008G058400, Phvul.008G059900, Phvul.008G099600,
Phvul.008G107900, Phvul.008G109700, Phvul.008G123900, Phvul.008G140000, Phvul.008G140700, Phvul.008G146700, Phvul.008G153000, Phvul.008G157100, Phvul.008G159300, Phvul.008G164900, Phvul.008G176400, Phvul.008G186100, Phvul.008G187900, Phvul.008G195300, Phvul.008G197400, Phvul.008G201900, Phvul.008G214000, Phvul.008G215900, Phvul.008G218400, Phvul.008G243200, Phvul.008G252100, Phvul.008G260300, Phvul.008G273700, Phvul.008G275800, Phvul.008G279800,
Phvul.008G283200, Phvul.009G012900, Phvul.009G020900, Phvul.009G021400, Phvul.009G030900, Phvul.009G045500, Phvul.009G046700, Phvul.009G070000, Phvul.009G073200, Phvul.009G089200, Phvul.009G104500, Phvul.009G106000, Phvul.009G113100, Phvul.009G115700, Phvul.009G120400, Phvul.009G128900, Phvul.009G134100, Phvul.009G137400, Phvul.009G140300, Phvul.009G155200, Phvul.009G164800, Phvul.009G175700, Phvul.009G182100, Phvul.009G184700, Phvul.009G188700,
Phvul.009G190800, Phvul.009G207000, Phvul.009G210300, Phvul.009G212000, Phvul.009G224700, Phvul.009G226400, Phvul.009G229400, Phvul.009G252500, Phvul.010G005200, Phvul.010G025000, Phvul.010G031500, Phvul.010G048900, Phvul.010G060000, Phvul.010G067000, Phvul.010G086300, Phvul.010G090900, Phvul.010G098200, Phvul.010G099200, Phvul.010G102600, Phvul.010G110100, Phvul.010G113700, Phvul.010G128800, Phvul.010G149000, Phvul.010G155200, Phvul.010G161000,
Phvul.011G023700, Phvul.011G028300, Phvul.011G066400, Phvul.011G068700, Phvul.011G073200, Phvul.011G083100, Phvul.011G083200, Phvul.011G089700, Phvul.011G092300, Phvul.011G096200, Phvul.011G101000, Phvul.011G101200, Phvul.011G107400, Phvul.011G118000, Phvul.011G122000, Phvul.011G122300, Phvul.011G129900, Phvul.011G138300, Phvul.011G158600, Phvul.011G177200, Phvul.011G185400, Phvul.011G196700, Phvul.011G198300, Phvul.011G213400
